Peroxisome - Flavobacterium channae
KEGG pathway fcb04146
Organism: Flavobacterium channae (Prokaryotes > Bacteria > Bacteroidota > Flavobacterium)
Derived from the reference map by orthology, which does not show that the pathway is active here.
Only part of this genome's gene assignments is listed here.
Class: Cellular Processes > Transport and catabolism

Genes:
* LOS89_08610: NADP-dependent isocitrate dehydrogenase [K00031; EC 1.1.1.42]
* LOS89_01365: mevalonate kinase [K00869; EC 2.7.1.36]
* LOS89_08565: hydroxymethylglutaryl-CoA lyase [K01640; EC 4.1.3.4]
* LOS89_05765: AMP-dependent synthetase\/ligase [K01897; EC 6.2.1.3]
* LOS89_00660: superoxide dismutase [K04564; EC 1.15.1.1]
* LOS89_09220: superoxide dismutase [K04564; EC 1.15.1.1]
